Organism: Simiaoa sunii. Proteins placed by automatic annotation (unreviewed entries).

Sub-pathway: L-glutamate 5-semialdehyde from L-glutamate
Step 1 of 2: glutamate 5-kinase (EC 2.7.2.11). Genes: proB (H9Q77_07925, A0A7G9FZJ4)
  L-glutamate + ATP = L-glutamyl 5-phosphate + ADP [RHEA:14877]
Step 2 of 2: glutamate-5-semialdehyde dehydrogenase (EC 1.2.1.41). Genes: proA (H9Q77_07940, A0A7G9FZJ6)
  L-glutamate 5-semialdehyde + phosphate + NADP(+) = L-glutamyl 5-phosphate + NADPH + H(+) [RHEA:19541]

Sub-pathway: L-proline from L-glutamate 5-semialdehyde
Step 1 of 1: pyrroline-5-carboxylate reductase (EC 1.5.1.2). Genes: proC (H9Q77_02375, A0A7G9FWU5)
  L-proline + NAD(+) = (S)-1-pyrroline-5-carboxylate + NADH + 2 H(+) [RHEA:14105]
  L-proline + NADP(+) = (S)-1-pyrroline-5-carboxylate + NADPH + 2 H(+) [RHEA:14109]

Pathway: L-proline biosynthesis (amino-acid biosynthesis) in Simiaoa sunii.
